Reactions with no subsystem in Fucus serratus (part 8 of 14)
Subsystem of 16bestgem Fucus serratus MALE, a genome-scale metabolic model of Fucus serratus. It holds 1062 reactions and 4190 genes.

reaction | equation | compartment | EC | gene rule | PMID
RXN-11701: ASP1 | H2O + a β-amyloid precursor protein -> a β-cleaved soluble APP peptide + a β-cleaved C-terminal membrane-associated APP peptide | cytosol | - | F_serratus_M_contig26_8356_1 | -
RXN-11754: 2-methoxy-6-polyprenyl-1,4-benzoquinol methylase | S-adenosyl-L-methionine + a 2-methoxy-6-all-trans-polyprenyl-1,4-benzoquinol -> a 6-methoxy-3-methyl-2-all-trans-polyprenyl-1,4-benzoquinol + S-adenosyl-L-homocysteine + H+ | cytosol | - | F_serratus_M_contig91_20514_1 | -
RXN-11758: 2-octaprenyl-3-methyl-5-hydroxy-6-methoxy-1,4-benzoquinone methyltransferase | S-adenosyl-L-methionine + a 3-demethyubiquinol -> H+ + a ubiquinol + S-adenosyl-L-homocysteine | cytosol | - | (F_serratus_M_contig656_17533_1 and F_serratus_M_contig1090_847_1) or (F_serratus_M_contig4532_13772_1 and F_serratus_M_contig188_5386_1) or (F_serratus_M_contig998_21253_1) | -
RXN-11783: 8'-apo-beta-carotenal 15,15'-oxygenase | 8'-apo-β-carotenal + dioxygen -> all-trans-retinal + (2E,4E,6E)-2,6-dimethylocta-2,4,6-trienedial | cytosol | - | (F_serratus_M_contig981_21122_1 and F_serratus_M_contig981_21120_1) or (F_serratus_M_contig1706_4548_1) | -
RETINOL-DEHYDROGENASE-RXN: all-trans-retinol dehydrogenase (NAD) | all-trans-retinol + NAD+ <-> all-trans-retinal + H+ + NADH | cytosol | - | (F_serratus_M_contig490_14576_1 and F_serratus_M_contig490_14574_1 and F_serratus_M_contig490_14575_1 and F_serratus_M_contig490_14573_1 and F_serratus_M_contig78_19053_1) or (F_serratus_M_contig793_19233_1 and F_serratus_M_contig793_19231_1) or (F_serratus_M_contig61_16833_1) | -
RXN-11811 | H+ + ammonia <-> ammonium | cytosol | - | - | -
RXN-11833: 16S PsiI516 synthase | a uridine516 in 16S rRNA -> a 16S rRNA pseudouridine516 | cytosol | - | F_serratus_M_contig3120_10123_1 and F_serratus_M_contig1211_1675_1 | -
RXN-11834: 23S rRNA pseudouridine2457 synthase | uridine2457 in 23S rRNA -> a pseudouridine2457 in 23S rRNA | cytosol | - | (F_serratus_M_contig3120_10123_1 and F_serratus_M_contig1211_1675_1) or (F_serratus_M_contig2474_7869_1 and F_serratus_M_contig841_19793_1) | -
RXN-11835: 23S rRNA pseudouridine2604 synthase | a uridine2604 in 23S rRNA -> a pseudouridine2604 in 23S rRNA | cytosol | - | (F_serratus_M_contig3120_10123_1 and F_serratus_M_contig1211_1675_1) or (F_serratus_M_contig1036_381_1) or (F_serratus_M_contig65_17479_1) | -
RXN-11836: 23S rRNA pseudouridine2605 synthase | uridine2605 in 23S rRNA -> a pseudouridine2605 in 23S rRNA | cytosol | - | (F_serratus_M_contig3120_10123_1 and F_serratus_M_contig1211_1675_1) or (F_serratus_M_contig3120_10123_1) or (F_serratus_M_contig1036_381_1) or (F_serratus_M_contig65_17479_1) or (F_serratus_M_contig2474_7869_1 and F_serratus_M_contig841_19793_1) | -
RXN-11837: 23S rRNA pseudouridine1911/1915/1917 synthase | a 23S rRNA uridine1911/1915/1917 -> a pseudouridine1911/1915/1917 in 23S rRNA | cytosol | - | (F_serratus_M_contig736_18593_1) or (F_serratus_M_contig688_17942_1) or (F_serratus_M_contig56_15889_1) or (F_serratus_M_contig451_13730_1) or (F_serratus_M_contig2076_6377_1) or (F_serratus_M_contig855_19948_1) or (F_serratus_M_contig1591_3937_1 and F_serratus_M_contig56_15890_1) or (F_serratus_M_contig424_13046_1) or (F_serratus_M_contig56_15890_1) or (F_serratus_M_contig3961_12315_1) or (F_serratus_M_contig3961_12315_1 and F_serratus_M_contig1182_1454_1) or (F_serratus_M_contig1107_1006_1) | -
RXN-11838: 23S rRNA pseudouridine955/2504/2580 synthase | uridine955/2504/2580 in 23S rRNA -> a pseudouridine955/2504/2580 in 23S rRNA | cytosol | - | F_serratus_M_contig2076_6377_1 | -
RXN-11839: tRNA pseudouridine synthase | a uridine55 in tRNA -> a pseudouridine55 in tRNA | cytosol | - | (F_serratus_M_contig389_12178_1) or (F_serratus_M_contig1279_2052_1) or (F_serratus_M_contig153_3660_1) or (F_serratus_M_contig606_16747_1) or (F_serratus_M_contig31_10025_1) or (F_serratus_M_contig809_19484_1) | -
RXN-11840: tRNA pseudouridine synthase | a uridine65 in tRNA -> a pseudouridine65 in tRNA | cytosol | - | (F_serratus_M_contig1279_2052_1) or (F_serratus_M_contig153_3660_1) or (F_serratus_M_contig31_10025_1) or (F_serratus_M_contig389_12178_1) or (F_serratus_M_contig809_19484_1) or (F_serratus_M_contig606_16747_1) or (F_serratus_M_contig2521_8080_1) or (F_serratus_M_contig688_17942_1) or (F_serratus_M_contig3961_12315_1 and F_serratus_M_contig1182_1454_1) | -
RXN-11841: tRNA pseudouridine synthase | a uridine13 in tRNA -> a pseudouridine13 in tRNA | cytosol | - | (F_serratus_M_contig31_10025_1) or (F_serratus_M_contig1279_2052_1) or (F_serratus_M_contig233_7325_1) or (F_serratus_M_contig23_7226_1 and F_serratus_M_contig2344_7400_1) or (F_serratus_M_contig470_14135_1) or (F_serratus_M_contig153_3660_1) or (F_serratus_M_contig470_14135_1 and F_serratus_M_contig233_7325_1 and F_serratus_M_contig23_7227_1) or (F_serratus_M_contig389_12178_1) or (F_serratus_M_contig809_19484_1) or (F_serratus_M_contig606_16747_1) or (F_serratus_M_contig23_7227_1) | -
RXN-11842: Pus9p | a uridine32 in tRNA -> a pseudouridine32 in tRNA | cytosol | - | (F_serratus_M_contig153_3660_1) or (F_serratus_M_contig31_10025_1) or (F_serratus_M_contig1279_2052_1) or (F_serratus_M_contig927_20656_1) or (F_serratus_M_contig688_17942_1) or (F_serratus_M_contig809_19484_1) or (F_serratus_M_contig389_12178_1) or (F_serratus_M_contig606_16747_1) or (F_serratus_M_contig424_13046_1) or (F_serratus_M_contig707_18272_1) or (F_serratus_M_contig268_8611_1) or (F_serratus_M_contig1107_1006_1) | -
RXN-11843: 23S RNA PSI746 synthase | uridine746 in 23S rRNA -> a pseudouridine746 in 23S rRNA | cytosol | - | (F_serratus_M_contig424_13046_1) or (F_serratus_M_contig688_17942_1) or (F_serratus_M_contig707_18272_1) or (F_serratus_M_contig268_8611_1) or (F_serratus_M_contig1107_1006_1) | -
RXN-11845: 23S rRNA (uridine2552-2'-O)-methyltransferase | S-adenosyl-L-methionine + uridine2552 in 23S rRNA -> a 2'-O-methyluridine2552 in 23S rRNA + S-adenosyl-L-homocysteine + H+ | cytosol | - | (F_serratus_M_contig712_18333_1 and F_serratus_M_contig1676_4387_1) or (F_serratus_M_contig32_10314_1) or (F_serratus_M_contig848_19868_1) | -
RXN-11855: DNMT2 (gene name) | S-adenosyl-L-methionine + a cytosine38 in tRNA -> a 5-methylcytosine38 in tRNA + S-adenosyl-L-homocysteine + H+ | cytosol | - | F_serratus_M_contig126_1939_1 | -
RXN-11860: S-adenosyl-L-methionine:tRNA (cytidine34/5-carboxymethylaminomethyluridine34-2'-O)-methyltransferase | S-adenosyl-L-methionine + a cytidine34 in tRNA -> S-adenosyl-L-homocysteine + H+ + a 2'-O-methylcytidine34 in tRNA | cytosol | - | F_serratus_M_contig169_4462_1 | -
RXN-11865: S-adenosyl-L-methionine:tRNA (cytidine34/5-carboxymethylaminomethyluridine34-2'-O)-methyltransferase | S-adenosyl-L-methionine + a 5-carboxymethylaminomethyluridine34 in tRNALeu -> a 5-carboxymethylaminomethyl-2'-O-methyluridine34 in tRNALeu + S-adenosyl-L-homocysteine + H+ | cytosol | - | F_serratus_M_contig169_4462_1 | -
RXN-11866: S-adenosyl-L-methionine:tRNA (cytidine32/uridine32-2'-O)-methyltransferase | S-adenosyl-L-methionine + a cytidine 32 in tRNA -> a 2'-O-methylcytidine32 in tRNA + S-adenosyl-L-homocysteine + H+ | cytosol | - | F_serratus_M_contig712_18333_1 and F_serratus_M_contig1676_4387_1 | -
RXN-11889: O-GlcNAc transferase | UDP-N-acetyl-α-D-glucosamine + a [protein]-L-serine -> UDP + an N-acetyl-β-D-glucosaminyl-L-serine-[protein] + H+ | cytosol | - | (F_serratus_M_contig248_7887_1) or (F_serratus_M_contig3005_9761_1) or (F_serratus_M_contig619_16985_1 and F_serratus_M_contig619_16986_1) or (F_serratus_M_contig619_16984_1) or (F_serratus_M_contig104_415_1) or (F_serratus_M_contig243_7745_1) or (F_serratus_M_contig619_16986_1) or (F_serratus_M_contig306_9899_1) or (F_serratus_M_contig5_14814_1 and F_serratus_M_contig443_13514_1 and F_serratus_M_contig443_13513_1) or (F_serratus_M_contig129_2136_1) or (F_serratus_M_contig365_11617_1) or (F_serratus_M_contig1181_1451_1) or (F_serratus_M_contig192_5530_1) or (F_serratus_M_contig168_4399_1) | -
RXN-11890: O-GlcNAc transferase | UDP-N-acetyl-α-D-glucosamine + a [protein]-L-threonine -> UDP + an N-acetyl-β-D-glucosaminyl-L-threonine-[protein] + H+ | cytosol | - | (F_serratus_M_contig248_7887_1) or (F_serratus_M_contig3005_9761_1) or (F_serratus_M_contig619_16985_1 and F_serratus_M_contig619_16986_1) or (F_serratus_M_contig619_16984_1) or (F_serratus_M_contig104_415_1) or (F_serratus_M_contig243_7745_1) or (F_serratus_M_contig619_16986_1) or (F_serratus_M_contig306_9899_1) or (F_serratus_M_contig5_14814_1 and F_serratus_M_contig443_13514_1 and F_serratus_M_contig443_13513_1) or (F_serratus_M_contig129_2136_1) or (F_serratus_M_contig365_11617_1) or (F_serratus_M_contig1181_1451_1) or (F_serratus_M_contig192_5530_1) or (F_serratus_M_contig168_4399_1) | -
RXN-12003: ATP:[protein]-N6-D-ribulosyl-L-lysine 3-phosphotransferase | a [protein]-N6-D-ribulosyl-L-lysine + ATP <-> a [protein]-N6-(3-O-phospho-D-ribulosyl)-L-lysine + ADP + H+ | cytosol | - | (F_serratus_M_contig2358_7451_1) or (F_serratus_M_contig775_19003_1 and F_serratus_M_contig95_20825_1) or (F_serratus_M_contig920_20618_1) | -
RXN-12005: ATP:[protein]-N6-D-fructosyl-L-lysine 3-phosphotransferase | a [protein]-N6-(1-deoxy-D-fructos-1-yl)-L-lysine + ATP -> H+ + a [protein]-N6-(1-deoxy-3-O-phospho-D-fructos-1-yl)-L-lysine + ADP | cytosol | - | F_serratus_M_contig2358_7451_1 | -
RXN-12088: alpha-galactosidase | an α-D-galactoside + H2O -> α-D-galactopyranose + a non galactosylated galactose acceptor | cytosol | - | (F_serratus_M_contig80_19363_1) or (F_serratus_M_contig615_16932_1) or (F_serratus_M_contig615_16932_1 and F_serratus_M_contig80_19363_1) | -
RXN-12116: N-acetylphosphatidylethanolamine phosphatidohydrolase | an N-acylphosphatidylethanolamine + H2O -> an N-acylethanolamine + a phosphatidate + H+ | cytosol | - | F_serratus_M_contig1111_1054_1 | -
RXN-12201 | a maltodextrin + ATP + H2O <-> a 6-phosphogluco-maltodextrin + AMP + phosphate | cytosol | - | (F_serratus_M_contig282_9086_1) or (F_serratus_M_contig161_4054_1 and F_serratus_M_contig1625_4142_1) or (F_serratus_M_contig109_816_1) or (F_serratus_M_contig41_12662_1) | -
RXN-12252 | (2-hydroxyphenyl)methyl 1-hydroxy-6-oxocyclohex-2-ene-1-carboxylate + H2O -> salicyl alcohol + H+ + 1-hydroxy-6-oxocyclohex-2-ene-1-carboxylate | cytosol | - | (F_serratus_M_contig49_14562_1) or (F_serratus_M_contig349_11158_1) | -
RXN-12304 | ATP + (2E,6E)-farnesol -> ADP + (2E,6E)-farnesyl phosphate + H+ | cytosol | - | F_serratus_M_contig1450_3207_1 | -
RXN-12305: cellulose 1,4-beta-cellobiosidase (non-reducing end) | cellotetraose + H2O -> 2 β-D-cellobiose | cytosol | - | F_serratus_M_contig2881_9242_1 | -
RXN-12307 | ATP + geraniol -> ADP + geranyl monophosphate + H+ | cytosol | - | F_serratus_M_contig1450_3207_1 | -
RXN-12325 | ATP + geranylgeraniol -> ADP + all-trans-geranyl-geranyl monophosphate + H+ | cytosol | - | F_serratus_M_contig1450_3207_1 | -
RXN-12329: (3S)-2,3-epoxy-2,3-dihydrosqualene mutase [cyclizing, (17Z)-protosta-17(20),24-dien-3beta-ol-forming] | (3S)-2,3-epoxy-2,3-dihydrosqualene -> (17Z)-protosta-17(20),24-dien-3β-ol | cytosol | - | F_serratus_M_contig12_1564_1 | -
RXN-12365: NAD+-ferredoxin reductase | a reduced 2[4Fe-4s] ferredoxin + NAD+ + H+ <-> an oxidized 2[4Fe-4s] ferredoxin + NADH | cytosol | - | (F_serratus_M_contig927_20650_1 and F_serratus_M_contig5047_14917_1) or (F_serratus_M_contig754_18805_1) | -
RXN-12377: S-adenosyl-L-methionine:tRNA (guanine26-N2)-dimethyltransferase | 2 S-adenosyl-L-methionine + a guanine26 in tRNA -> an N2dimethylguanine26 in tRNA + 2 S-adenosyl-L-homocysteine + 2 H+ | cytosol | - | (F_serratus_M_contig280_8998_1) or (F_serratus_M_contig3313_10641_1) or (F_serratus_M_contig137_2714_1) or (F_serratus_M_contig137_2714_1 and F_serratus_M_contig280_8998_1) | -
RXN-12378: S-adenosyl-L-methionine:tRNA (guanine26-N2/guanine27-N2)-dimethyltransferase | S-adenosyl-L-methionine + a guanine26/guanine27 in tRNA -> S-adenosyl-L-homocysteine + an N2-methylguanine26/guanine27 in tRNA + H+ | cytosol | - | (F_serratus_M_contig280_8998_1) or (F_serratus_M_contig137_2714_1) or (F_serratus_M_contig137_2714_1 and F_serratus_M_contig280_8998_1) | -
RXN-12379: S-adenosyl-L-methionine:tRNA (guanine26-N2/guanine27-N2)-dimethyltransferase | S-adenosyl-L-methionine + an N2-methylguanine26/guanine27 in tRNA -> an N2 dimethylguanine26/guanine27 in tRNA + S-adenosyl-L-homocysteine + H+ | cytosol | - | (F_serratus_M_contig280_8998_1) or (F_serratus_M_contig137_2714_1) or (F_serratus_M_contig137_2714_1 and F_serratus_M_contig280_8998_1) | -
RXN-12380: S-adenosyl-L-methionine:tRNA (guanine26-N2/guanine27-N2)-dimethyltransferase | an N2 dimethylguanine26/guanine27 in tRNA + S-adenosyl-L-methionine -> an N2-dimethylguanine26/N2-methylguanine27 + S-adenosyl-L-homocysteine + H+ | cytosol | - | (F_serratus_M_contig280_8998_1) or (F_serratus_M_contig137_2714_1) or (F_serratus_M_contig137_2714_1 and F_serratus_M_contig280_8998_1) | -
RXN-12381: S-adenosyl-L-methionine:tRNA (guanine26-N2/guanine27-N2)-dimethyltransferase | S-adenosyl-L-methionine + an N2-dimethylguanine26/N2-methylguanine27 -> an N2-dimethylguanine26/N2-dimethylguanine27 + S-adenosyl-L-homocysteine + H+ | cytosol | - | (F_serratus_M_contig280_8998_1) or (F_serratus_M_contig137_2714_1) or (F_serratus_M_contig137_2714_1 and F_serratus_M_contig280_8998_1) | -
RXN-12382: S-adenosyl-L-methionine:tRNA (guanine26-N2/guanine27-N2)-dimethyltransferase | 4 S-adenosyl-L-methionine + a guanine26/guanine27 in tRNA -> an N2-dimethylguanine26/N2-dimethylguanine27 + 4 S-adenosyl-L-homocysteine + 4 H+ | cytosol | - | (F_serratus_M_contig280_8998_1) or (F_serratus_M_contig137_2714_1) or (F_serratus_M_contig137_2714_1 and F_serratus_M_contig280_8998_1) | -
RXN-12459: S-adenosyl-L-methionine:tRNA (guanine9-N1)-methyltransferase | S-adenosyl-L-methionine + a guanine9 in tRNA -> an N1-methylguanine9 in tRNA + S-adenosyl-L-homocysteine + H+ | cytosol | - | (F_serratus_M_contig326_10468_1) or (F_serratus_M_contig236_7472_1) | -
RXN-12469: AqTrmI | 2 S-adenosyl-L-methionine + an adenine57/adenine58 in tRNA -> 2 S-adenosyl-L-homocysteine + N1-methyladenine57/N1-methyladenine58 in tRNA + 2 H+ | cytosol | - | (F_serratus_M_contig161_4049_1) or (F_serratus_M_contig170_4516_1 and F_serratus_M_contig4313_13252_1) or (F_serratus_M_contig961_20948_1) or (F_serratus_M_contig161_4049_1 and F_serratus_M_contig161_4050_1) or (F_serratus_M_contig4313_13252_1) or (F_serratus_M_contig161_4050_1) | -
RXN-12472: S-adenosyl-L-methionine:tRNA (adenine22-N1)-methyltransferase | S-adenosyl-L-methionine + an adenine22 in tRNA -> N1-methyladenine22 in tRNA + S-adenosyl-L-homocysteine + H+ | cytosol | - | F_serratus_M_contig77_18953_1 | -
RXN-12486: GDP-D-glucose phosphorylase | GDP-α-D-glucose + phosphate <-> α-D-glucopyranose 1-phosphate + GDP + H+ | cytosol | - | (F_serratus_M_contig1430_3087_1 and F_serratus_M_contig1430_3089_1) or (F_serratus_M_contig1430_3089_1 and F_serratus_M_contig1430_3087_1 and F_serratus_M_contig1430_3088_1) | -
RXN-12495: CrtL-e | a carotenoid ψ-end group -> a carotenoid ε-end group | cytosol | - | F_serratus_M_contig1630_4201_1 | -
RXN-12496: CrtL | a carotenoid ψ-end group -> a carotenoid β-end group | cytosol | - | F_serratus_M_contig1630_4201_1 | -
RXN-12497: tRNA pseudouridine synthase | mitochondrial tRNA uridine 27/28 -> mitochondrial tRNA pseudouridine 27/28 | cytosol | - | (F_serratus_M_contig31_10025_1) or (F_serratus_M_contig1279_2052_1) or (F_serratus_M_contig153_3660_1) | -
RXN-12499: tRNA pseudouridine synthase | a uridine31 in tRNA -> a pseudouridine31 in tRNA | cytosol | - | (F_serratus_M_contig1279_2052_1) or (F_serratus_M_contig153_3660_1) or (F_serratus_M_contig31_10025_1) | -
RXN-12502: Thg1 (ambiguous) | 5'-phospho-ribonucleotide-[tRNAHis] + ATP + GTP + H2O -> 5'-phospho-guanosine-ribonucleotide-[tRNAHis] + AMP + 2 diphosphate + H+ | cytosol | - | F_serratus_M_contig1075_725_1 | -
RXN-12615: xanthine oxidase (superoxide-forming) | an organic molecule + H2O + 2 dioxygen -> an alcohol + 2 superoxide + 2 H+ | cytosol | - | (F_serratus_M_contig609_16799_1 and F_serratus_M_contig609_16796_1) or (F_serratus_M_contig609_16799_1) or (F_serratus_M_contig468_14078_1) or (F_serratus_M_contig609_16798_1 and F_serratus_M_contig4709_14156_1) or (F_serratus_M_contig609_16796_1) | -
RXN-12645 | 3-dehydrosphinganine + NADPH + H+ -> L-threo-sphinganine + NADP+ | cytosol | - | (F_serratus_M_contig1049_489_1 and F_serratus_M_contig310_10037_1 and F_serratus_M_contig1049_490_1) or (F_serratus_M_contig72_18422_1) | -
RXN-12680: CYP88D6 | β-amyrin + 2 dioxygen + 2 a reduced [NADPH-hemoprotein reductase] -> 11-oxo-β-amyrin + 3 H2O + 2 an oxidized [NADPH-hemoprotein reductase] | cytosol | - | (F_serratus_M_contig2185_6781_1) or (F_serratus_M_contig910_20533_1 and F_serratus_M_contig147_3274_1 and F_serratus_M_contig147_3272_1 and F_serratus_M_contig147_3273_1 and F_serratus_M_contig516_15118_1) or (F_serratus_M_contig1943_5658_1) or (F_serratus_M_contig1322_2414_1) or (F_serratus_M_contig100_104_1) or (F_serratus_M_contig100_104_1 and F_serratus_M_contig910_20533_1 and F_serratus_M_contig147_3274_1 and F_serratus_M_contig147_3272_1 and F_serratus_M_contig147_3273_1 and F_serratus_M_contig516_15118_1 and F_serratus_M_contig1322_2414_1 and F_serratus_M_contig2185_6781_1) | -
RXN-13506 | 3 dioxygen + 11-oxo-β-amyrin + 3 a reduced [NADPH-hemoprotein reductase] -> glycyrrhetinate + 3 an oxidized [NADPH-hemoprotein reductase] + 4 H2O + H+ | cytosol | - | (F_serratus_M_contig900_20410_1 and F_serratus_M_contig390_12214_1 and F_serratus_M_contig2780_8924_1 and F_serratus_M_contig3972_12337_1 and F_serratus_M_contig3483_11152_1 and F_serratus_M_contig390_12215_1 and F_serratus_M_contig390_12213_1 and F_serratus_M_contig1181_1453_1 and F_serratus_M_contig843_19813_1 and F_serratus_M_contig15_3458_1 and F_serratus_M_contig755_18812_1 and F_serratus_M_contig15_3462_1 and F_serratus_M_contig1181_1452_1 and F_serratus_M_contig900_20411_1 and F_serratus_M_contig15_3456_1 and F_serratus_M_contig3483_11151_1 and F_serratus_M_contig900_20409_1) or (F_serratus_M_contig231_7276_1) | -
RXN-12727: Deg1 | a uridine38/39 in tRNA -> a pseudouridine38/39 in tRNA | cytosol | - | (F_serratus_M_contig1279_2052_1) or (F_serratus_M_contig31_10025_1) or (F_serratus_M_contig809_19484_1) or (F_serratus_M_contig153_3660_1) or (F_serratus_M_contig1043_448_1) or (F_serratus_M_contig1727_4631_1 and F_serratus_M_contig1727_4632_1) | -
RXN-12805: S-adenosyl-L-methionine:trans-resveratrol 3,5-O-dimethyltransferase | 2 S-adenosyl-L-methionine + trans-resveratrol -> 2 S-adenosyl-L-homocysteine + pterostilbene + 2 H+ | cytosol | - | F_serratus_M_contig127_1999_1 | -
RXN-12817: m7GpppN-mRNA hydrolase | a 5'-(N7-methyl 5'-triphosphoguanosine)-(ribonucleotide)-[mRNA] + H2O -> N7-methylguanosine 5'-diphosphate + a 5'-phosphopurine-[mRNA] + 2 H+ | cytosol | - | (F_serratus_M_contig96_20922_1) or (F_serratus_M_contig83_19686_1) | -
RXN-12826: m7GpppX diphosphatase | a 5'-(N7-methyl 5'-triphosphoguanosine)-(ribonucleotide)-[mRNA] + H2O -> N7-methylguanosine 5'-phosphate + a diphospho-5'-ribonucleotide-[mRNA] + 2 H+ | cytosol | - | (F_serratus_M_contig1202_1616_1) or (F_serratus_M_contig305_9883_1) or (F_serratus_M_contig759_18841_1 and F_serratus_M_contig759_18840_1 and F_serratus_M_contig7365_18605_1 and F_serratus_M_contig3611_11544_1) | -
RXN-13029: (S)-ethylmalonyl-CoA carboxy-lyase (butanoyl-CoA-forming) | (2S)-ethylmalonyl-CoA + H+ -> butanoyl-CoA + CO2 | cytosol | - | F_serratus_M_contig1528_3610_1 | -
RXN-18368 | butanoyl-CoA + L-carnitine -> O-butanoyl-L-carnitine + CoA | cytosol | - | (F_serratus_M_contig350_11224_1 and F_serratus_M_contig350_11227_1) or (F_serratus_M_contig31_10022_1) or (F_serratus_M_contig350_11224_1) or (F_serratus_M_contig350_11227_1) | -
RXN-13158: 3-isopropylmalate dehydrogenase | (2R,3S)-3-isopropylmalate + NAD+ -> 4-methyl-2-oxopentanoate + CO2 + NADH | cytosol | - | F_serratus_M_contig111_1031_1 | -
KETOISOCAPROATE-RXN: 4-methyl-2-oxopentanoate dehydrogenase (lipoamide) | 4-methyl-2-oxopentanoate + a [BCAA dehydrogenase E2 protein] N6-lipoyl-L-lysine + H+ -> a [apo BCAA dehydrogenase E2 protein] N6-S-[3-methylbutanoyl]dihydrolipoyl-L-lysine + CO2 | cytosol | - | (F_serratus_M_contig164_4230_1) or (F_serratus_M_contig1207_1631_1) or (F_serratus_M_contig671_17740_1) or (F_serratus_M_contig5422_15565_1 and F_serratus_M_contig183_5123_1) or (F_serratus_M_contig6822_17881_1 and F_serratus_M_contig1207_1631_1) or (F_serratus_M_contig671_17739_1 and F_serratus_M_contig671_17740_1) or (F_serratus_M_contig6822_17881_1) | -
RXN-13161: Sulfur:oxygen oxidoreductase | S-sulfanylglutathione + dioxygen + H2O -> glutathione + sulfite + 2 H+ | cytosol | - | F_serratus_M_contig149_3353_1 | -
RXN-13163: 3-isopropylmalate dehydratase | (2R,3S)-3-isopropylmalate <-> (2S)-2-isopropylmalate | cytosol | - | (F_serratus_M_contig8_19320_1) or (F_serratus_M_contig4_12403_1) or (F_serratus_M_contig662_17613_1) | -
RXN-13189: ent-kaurenoic acid oxidase | ent-kaur-16-en-19-oate + 3 dioxygen + 3 a reduced [NADPH-hemoprotein reductase] -> gibberellin A12 + 4 H2O + 3 an oxidized [NADPH-hemoprotein reductase] + H+ | cytosol | - | (F_serratus_M_contig100_104_1 and F_serratus_M_contig910_20533_1 and F_serratus_M_contig147_3274_1 and F_serratus_M_contig147_3272_1 and F_serratus_M_contig147_3273_1 and F_serratus_M_contig516_15118_1 and F_serratus_M_contig1322_2414_1 and F_serratus_M_contig2185_6781_1) or (F_serratus_M_contig1943_5658_1) or (F_serratus_M_contig1322_2414_1) or (F_serratus_M_contig2185_6781_1) or (F_serratus_M_contig910_20533_1 and F_serratus_M_contig147_3274_1 and F_serratus_M_contig147_3272_1 and F_serratus_M_contig147_3273_1 and F_serratus_M_contig516_15118_1) or (F_serratus_M_contig100_104_1) | -
RXN-13191 | 3 NADPH + 2 H+ + 3 dioxygen + magnesium-protoporphyrin IX 13-monomethyl ester -> 3,8-divinyl protochlorophyllide a + 3 NADP+ + 5 H2O | cytosol | - | (F_serratus_M_contig213_6610_1) or (F_serratus_M_contig1344_2555_1) or (F_serratus_M_contig5185_15179_1) | -
RXN1F-72 | 3,8-divinyl protochlorophyllide a + NADPH + H+ -> protochlorophyllide a + NADP+ | cytosol | - | F_serratus_M_contig3_9721_1 | -
RXN-11902: ATP-dependent ferredoxin:protochlorophyllide-a 7,8-oxidoreductase | protochlorophyllide a + 2 a reduced ferredoxin [iron-sulfur] cluster + 2 ATP + 2 H2O -> chlorophyllide a + 2 an oxidized ferredoxin [iron-sulfur] cluster + 2 ADP + 2 phosphate | cytosol | - | F_serratus_M_contig5185_15185_1 | -
RXN1F-10: NADPH-protochlorophyllide oxidoreductase | NADPH + H+ + hν + protochlorophyllide a -> chlorophyllide a + NADP+ | cytosol | - | (F_serratus_M_contig255_8204_1 and F_serratus_M_contig5581_15862_1) or (F_serratus_M_contig895_20308_1) | -
RXN-13222: L-threo-7,8-dihydrobiopterin:NADP+ oxidoreductase | sepiapterin + NADPH + H+ -> L-threo-7,8-dihydrobiopterin + NADP+ | cytosol | - | F_serratus_M_contig1014_243_1 and F_serratus_M_contig5119_15032_1 and F_serratus_M_contig1014_245_1 | -
RXN-13225 | 3 S-adenosyl-L-methionine + an N-terminal-(A/S)PK-[protein] -> 3 S-adenosyl-L-homocysteine + an N terminal N,N,N-trimethyl-(A/S)PK-[protein] + 3 H+ | cytosol | - | F_serratus_M_contig139_2804_1 | -
RXN-13226 | 2 S-adenosyl-L-methionine + an N-terminal-PPK-[protein] -> 2 S-adenosyl-L-homocysteine + an N terminal N,N-dimethyl-PPK-[protein] + 2 H+ | cytosol | - | F_serratus_M_contig139_2804_1 | -
RXN-13266: long-chain fatty acid [acyl-carrier-protein] ligase | tetradecanoate + a soluble [acyl-carrier protein] + ATP -> a myristoyl-[acp] + AMP + diphosphate | cytosol | - | F_serratus_M_contig293_9501_1 | -
RXN-13313: PGP phosphatase | phosphatidylglycerolphosphate (1-oleoyl, 2-palmitoyl) + H2O -> 1-oleoyl-2-palmitoyl-phosphatidylglycerol + phosphate | cytosol | - | (F_serratus_M_contig793_19227_1) or (F_serratus_M_contig95_20828_1) or (F_serratus_M_contig4306_13226_1 and F_serratus_M_contig421_13001_1) | -
RXN-13323: 15-cis-phytoene synthase | 2 geranylgeranyl diphosphate -> 15-cis-phytoene + 2 diphosphate | cytosol | - | (F_serratus_M_contig1625_4138_1) or (F_serratus_M_contig2197_6819_1) or (F_serratus_M_contig815_19570_1) | -
RXN-11355: 15-cis-phytoene desaturase | 15-cis-phytoene + 2 a plastoquinone -> 9,15,9'-tri-cis-ζ-carotene + 2 a plastoquinol | cytosol | - | (F_serratus_M_contig1199_1523_1) or (F_serratus_M_contig162_4108_1) or (F_serratus_M_contig185_5238_1) | -
RXN-13334 | a 1-phosphatidyl-1D-myo-inositol 4-phosphate + H2O -> a 1,2-diacyl-sn-glycerol + D-myo-inositol (1,4)-bisphosphate + H+ | cytosol | - | (F_serratus_M_contig103_344_1) or (F_serratus_M_contig9_20346_1) or (F_serratus_M_contig1014_243_1 and F_serratus_M_contig5119_15032_1 and F_serratus_M_contig1014_245_1) | -
RXN-13403: S-Adenosyl-L-methionine:uroporphyrin-III C-methyltransferase | 2 S-adenosyl-L-methionine + uroporphyrinogen-III -> 2 S-adenosyl-L-homocysteine + precorrin-2 + H+ | cytosol | - | F_serratus_M_contig1815_5051_1 | -
RXN-13430: eicosapentaenoyl-CoA hydrolase | (5Z,8Z,11Z,14Z,17Z)-icosapentaenoyl-CoA + H2O -> (5Z,8Z,11Z,14Z,17Z)-icosapentaenoate + CoA + H+ | cytosol | - | (F_serratus_M_contig785_19098_1) or (F_serratus_M_contig5_14744_1) or (F_serratus_M_contig545_15637_1) | -
RXN-13435: rxn11717 | dihomo γ-linolenoyl-CoA + H2O -> di-homo-γ-linolenate + CoA + H+ | cytosol | - | (F_serratus_M_contig785_19098_1) or (F_serratus_M_contig5_14744_1) or (F_serratus_M_contig545_15637_1) | -
RXN-13507 | lupeol + 3 a reduced [NADPH-hemoprotein reductase] + 3 dioxygen -> betulinate + 3 an oxidized [NADPH-hemoprotein reductase] + 4 H2O + H+ | cytosol | - | (F_serratus_M_contig100_104_1 and F_serratus_M_contig910_20533_1 and F_serratus_M_contig147_3274_1 and F_serratus_M_contig147_3272_1 and F_serratus_M_contig147_3273_1 and F_serratus_M_contig516_15118_1 and F_serratus_M_contig1322_2414_1 and F_serratus_M_contig2185_6781_1) or (F_serratus_M_contig1943_5658_1) or (F_serratus_M_contig1322_2414_1) or (F_serratus_M_contig2185_6781_1) or (F_serratus_M_contig910_20533_1 and F_serratus_M_contig147_3274_1 and F_serratus_M_contig147_3272_1 and F_serratus_M_contig147_3273_1 and F_serratus_M_contig516_15118_1) or (F_serratus_M_contig100_104_1) | -
RXN-13508 | α-amyrin + 3 a reduced [NADPH-hemoprotein reductase] + 3 dioxygen -> ursolate + 3 an oxidized [NADPH-hemoprotein reductase] + 4 H2O + H+ | cytosol | - | (F_serratus_M_contig100_104_1 and F_serratus_M_contig910_20533_1 and F_serratus_M_contig147_3274_1 and F_serratus_M_contig147_3272_1 and F_serratus_M_contig147_3273_1 and F_serratus_M_contig516_15118_1 and F_serratus_M_contig1322_2414_1 and F_serratus_M_contig2185_6781_1) or (F_serratus_M_contig1943_5658_1) or (F_serratus_M_contig1322_2414_1) or (F_serratus_M_contig2185_6781_1) or (F_serratus_M_contig910_20533_1 and F_serratus_M_contig147_3274_1 and F_serratus_M_contig147_3272_1 and F_serratus_M_contig147_3273_1 and F_serratus_M_contig516_15118_1) or (F_serratus_M_contig100_104_1) | -
RXN-13588 | 3 S-adenosyl-L-methionine + [fructose-bisphosphate aldolase]-lysine -> 3 S-adenosyl-L-homocysteine + a [fructose-bisphosphate aldolase]-N6,N6,N6-trimethyl-L-lysine + 3 H+ | cytosol | - | (F_serratus_M_contig3846_12065_1 and F_serratus_M_contig3846_12064_1) or (F_serratus_M_contig1376_2739_1) or (F_serratus_M_contig3846_12065_1) or (F_serratus_M_contig449_13628_1) | -
RXN-13605: mycophenolic acid O-acyl-glucuronide-ester hydrolase | mycophenolic acid O-acyl-glucuronide + H2O -> mycophenolate + D-glucopyranuronate + H+ | cytosol | - | F_serratus_M_contig1676_4383_1 | -
RXN-13684 | a mercapturate + H2O -> an L-cysteine-S-conjugate + acetate | cytosol | - | (F_serratus_M_contig2670_8569_1) or (F_serratus_M_contig133_2452_1) | -
RXN-13685 | 2 an oxidized adrenodoxin + NADPH -> 2 a reduced adrenodoxin + NADP+ + H+ | cytosol | - | (F_serratus_M_contig927_20650_1) or (F_serratus_M_contig3643_11599_1 and F_serratus_M_contig923_20638_1) or (F_serratus_M_contig927_20650_1 and F_serratus_M_contig5047_14917_1) or (F_serratus_M_contig558_15855_1) | -
RXN-13721: 3-Hydroxy-2-methylpropanoyl-CoA hydrolase | 3-hydroxy-isobutanoyl-CoA + H2O -> 3-hydroxy-isobutanoate + H+ + CoA | cytosol | - | (F_serratus_M_contig1549_3708_1 and F_serratus_M_contig89_20265_1) or (F_serratus_M_contig1106_999_1) | -
RXN-13722: (R)-2-hydroxybutane-1,2,4-tricarboxylate hydro-lyase [(1R,2S)-1-hydroxybutane-1,2,4-tricarboxylate-forming] | (2R)-homocitrate -> (1R,2S)-homoisocitrate | cytosol | - | (F_serratus_M_contig4_12403_1) or (F_serratus_M_contig93_20695_1) | -
RXN-13725: thiol S-methyltransferase | S-adenosyl-L-methionine + thiobenzoate -> (S)-methyl thiobenzoate + S-adenosyl-L-homocysteine + H+ | cytosol | - | F_serratus_M_contig1639_4226_1 | -
RXN-13726: thiol S-methyltransferase | S-adenosyl-L-methionine + thiophenol -> thioanisole + S-adenosyl-L-homocysteine | cytosol | - | F_serratus_M_contig1639_4226_1 | -
RXN-13727: thiol S-methyltransferase | S-adenosyl-L-methionine + furfuryl thiol -> furfuryl methyl sulfide + S-adenosyl-L-homocysteine + H+ | cytosol | - | F_serratus_M_contig1639_4226_1 | -
RXN-13728 | sinapoyl-CoA + 16-hydroxypalmitate <-> CoA + 16-sinapoyloxypalmitate | cytosol | - | F_serratus_M_contig947_20812_1 and F_serratus_M_contig137_2727_1 | -
RXN-13961 | a 14α-methylsteroid + 3 dioxygen + 3 a reduced [NADPH-hemoprotein reductase] -> a Δ14steroid + formate + 4 H2O + 3 an oxidized [NADPH-hemoprotein reductase] + H+ | cytosol | - | F_serratus_M_contig301_9767_1 | -
RXN-13992: ADAR1 | H+ + an adenine in double-stranded RNA + H2O -> a hypoxanthine in double-stranded RNA + ammonium | cytosol | - | F_serratus_M_contig285_9168_1 and F_serratus_M_contig285_9169_1 | -
RXN-13996: ADAR1 | H+ + an adenine37 in tRNAala + H2O <-> a hypoxanthine37 in tRNAala + ammonium | cytosol | - | (F_serratus_M_contig517_15139_1) or (F_serratus_M_contig285_9168_1 and F_serratus_M_contig285_9169_1) or (F_serratus_M_contig1144_1239_1) or (F_serratus_M_contig285_9169_1) or (F_serratus_M_contig285_9168_1) | -
RXN-13997: ADAR1 | H+ + an adenine34 in tRNA + H2O -> a hypoxanthine 34 in tRNAs + ammonium | cytosol | - | F_serratus_M_contig413_12794_1 | -
RXN-14021 | 4-deoxy-β-D-gluc-4-enuronosyl-2-sulfate-(1,3)-N-acetyl-β-D-galactosamine + H2O -> 5-dehydro-4-deoxy-2-O-sulfo-D-glucuronate + N-acetyl-D-galactosamine | cytosol | - | (F_serratus_M_contig5445_15615_1 and F_serratus_M_contig6568_17539_1 and F_serratus_M_contig3660_11647_1 and F_serratus_M_contig4372_13385_1 and F_serratus_M_contig1101_963_1 and F_serratus_M_contig1243_1862_1 and F_serratus_M_contig5969_16532_1 and F_serratus_M_contig199_5873_1 and F_serratus_M_contig199_5871_1 and F_serratus_M_contig6946_18055_1 and F_serratus_M_contig751_18786_1 and F_serratus_M_contig1243_1861_1 and F_serratus_M_contig6323_17205_1) or (F_serratus_M_contig14_2898_1) | -
RXN-14024: nucleoside-triphosphatase | a nucleoside triphosphate + 2 H2O -> 2 phosphate + 2 H+ + a nucleoside 5'-monophosphate | cytosol | - | (F_serratus_M_contig171_4560_1 and F_serratus_M_contig4031_12536_1) or (F_serratus_M_contig1433_3103_1) | -
RXN-14047: aconitate hydratase, putative / citrate hydro-lyase/aconitase, putative | citrate <-> D-threo-isocitrate | cytosol | - | (F_serratus_M_contig4_12403_1) or (F_serratus_M_contig93_20695_1) | -
RXN-14056 | (R)-methylmalonate-semialdehyde <-> (S)-methylmalonate-semialdehyde | cytosol | - | - | -
RXN-14073: Glycerophosphodiester phosphodiesterase (Glycerophosphoglycerol) | glycerophosphoglycerol + H2O -> glycerol + sn-glycerol 3-phosphate + H+ | cytosol | - | (F_serratus_M_contig198_5820_1) or (F_serratus_M_contig2670_8570_1) or (F_serratus_M_contig2222_6927_1) or (F_serratus_M_contig837_19751_1 and F_serratus_M_contig2222_6927_1) or (F_serratus_M_contig391_12232_1 and F_serratus_M_contig3471_11110_1) or (F_serratus_M_contig46_13920_1) or (F_serratus_M_contig1489_3345_1) or (F_serratus_M_contig801_19418_1 and F_serratus_M_contig503_14886_1) or (F_serratus_M_contig116_1330_1) | -
GLYC3PDEHYDROG-RXN: glycerol-3-phosphate dehydrogenase (ubiquinone-8) | sn-glycerol 3-phosphate + ubiquinone-8 -> ubiquinol-8 + glycerone phosphate | cytosol | - | (F_serratus_M_contig484_14463_1) or (F_serratus_M_contig22_6828_1) or (F_serratus_M_contig116_1307_1) or (F_serratus_M_contig4799_14351_1 and F_serratus_M_contig5965_16529_1) | -
RXN-19916 | D-sedoheptulose 1-phosphate <-> glycerone phosphate + D-erythrose | cytosol | - | (F_serratus_M_contig430_13212_1) or (F_serratus_M_contig853_19918_1) or (F_serratus_M_contig446_13576_1) or (F_serratus_M_contig558_15855_1) or (F_serratus_M_contig961_20949_1) or (F_serratus_M_contig1510_3532_1 and F_serratus_M_contig685_17904_1) or (F_serratus_M_contig221_6890_1) or (F_serratus_M_contig1625_4138_1) or (F_serratus_M_contig344_11020_1 and F_serratus_M_contig4690_14108_1) or (F_serratus_M_contig3_9730_1) or (F_serratus_M_contig221_6890_1 and F_serratus_M_contig344_11020_1 and F_serratus_M_contig4690_14108_1) or (F_serratus_M_contig137_2726_1) | -
RXN-21405 | menaquinone-9 + sn-glycerol 3-phosphate -> menaquinol-9 + glycerone phosphate | cytosol | - | (F_serratus_M_contig484_14463_1) or (F_serratus_M_contig116_1307_1) or (F_serratus_M_contig4799_14351_1 and F_serratus_M_contig5965_16529_1) or (F_serratus_M_contig22_6828_1) | -
RXN0-5258-Yeast: sn-glycerol 3-phosphate:ubiquinone oxidoreductase | ubiquinone-6 + sn-glycerol 3-phosphate -> ubiquinol-6 + glycerone phosphate | cytosol | - | (F_serratus_M_contig484_14463_1) or (F_serratus_M_contig116_1307_1) or (F_serratus_M_contig4799_14351_1 and F_serratus_M_contig5965_16529_1) or (F_serratus_M_contig22_6828_1) | -
RXN-14090: Cytidine 3'-phosphate phosphohydrolase | H2O + cytidine-3'-monophosphate -> cytidine + phosphate | cytosol | - | F_serratus_M_contig164_4241_1 | -
CYTIDINEKIN-RXN: GTP:cytidine 5'-phosphotransferase | cytidine + GTP -> H+ + CMP + GDP | cytosol | - | (F_serratus_M_contig367_11676_1) or (F_serratus_M_contig1171_1413_1 and F_serratus_M_contig4048_12564_1) or (F_serratus_M_contig377_11890_1) or (F_serratus_M_contig410_12704_1) or (F_serratus_M_contig163_4181_1) or (F_serratus_M_contig2461_7829_1) | -
RXN-14115: Uridine 3'-monophosphate phosphohydrolase | uridine 3'-monophosphate + H2O -> uridine + phosphate | cytosol | - | F_serratus_M_contig164_4241_1 | -
URKI-RXN: GTP:uridine 5'-phosphotransferase | GTP + uridine -> H+ + UMP + GDP | cytosol | - | (F_serratus_M_contig163_4181_1) or (F_serratus_M_contig410_12704_1) or (F_serratus_M_contig1171_1413_1 and F_serratus_M_contig4048_12564_1) or (F_serratus_M_contig2461_7829_1) or (F_serratus_M_contig367_11676_1) or (F_serratus_M_contig377_11890_1) | -
RXN-14117 | phosphoenolpyruvate + GDP + H+ -> pyruvate + GTP | cytosol | - | (F_serratus_M_contig470_14142_1) or (F_serratus_M_contig213_6602_1) or (F_serratus_M_contig1294_2165_1) or (F_serratus_M_contig78_19041_1) | -
RXN-14124: Guanosine 3'-phosphate phosphohydrolase | guanosine 3'-monophosphate + H2O -> guanosine + phosphate | cytosol | - | F_serratus_M_contig164_4241_1 | -
RXN-14126: 3'-Adenosine monophosphate phosphohydrolase | adenosine 3'-monophosphate + H2O -> adenosine + phosphate | cytosol | - | F_serratus_M_contig164_4241_1 | -
RXN-14129 | H+ + 5-fluorocytosine + H2O -> 5-fluorouracil + ammonium | cytosol | - | F_serratus_M_contig413_12794_1 and F_serratus_M_contig137_2717_1 | -
RXN-14136: Glycerophosphodiester phosphodiesterase (Glycerophosphoserine) | glycerophosphoserine + H2O -> H+ + sn-glycerol 3-phosphate + L-serine | cytosol | - | (F_serratus_M_contig198_5820_1) or (F_serratus_M_contig2670_8570_1) or (F_serratus_M_contig2222_6927_1) or (F_serratus_M_contig837_19751_1 and F_serratus_M_contig2222_6927_1) or (F_serratus_M_contig391_12232_1 and F_serratus_M_contig3471_11110_1) or (F_serratus_M_contig46_13920_1) or (F_serratus_M_contig1489_3345_1) or (F_serratus_M_contig116_1330_1) or (F_serratus_M_contig801_19418_1 and F_serratus_M_contig503_14886_1) | -
4.3.1.17-RXN: L-serine ammonia-lyase | L-serine -> pyruvate + ammonium | cytosol | - | (F_serratus_M_contig1824_5089_1) or (F_serratus_M_contig64_17305_1) or (F_serratus_M_contig1622_4122_1) or (F_serratus_M_contig1117_1086_1) or (F_serratus_M_contig46_13896_1) or (F_serratus_M_contig1587_3914_1 and F_serratus_M_contig3314_10645_1 and F_serratus_M_contig738_18628_1 and F_serratus_M_contig3314_10644_1 and F_serratus_M_contig1587_3911_1 and F_serratus_M_contig5875_16383_1 and F_serratus_M_contig2190_6810_1 and F_serratus_M_contig213_6587_1 and F_serratus_M_contig213_6588_1 and F_serratus_M_contig5875_16384_1 and F_serratus_M_contig1587_3912_1 and F_serratus_M_contig738_18631_1 and F_serratus_M_contig6164_16955_1 and F_serratus_M_contig8_19293_1 and F_serratus_M_contig2190_6811_1 and F_serratus_M_contig738_18633_1 and F_serratus_M_contig8_19292_1) | -
TRYPSYN-RXN: L-Serine hydro-lyase (adding indoleglycerol-phosphate) | L-serine + (1S,2R)-1-C-(indol-3-yl)glycerol 3-phosphate -> L-tryptophan + H2O + D-glyceraldehyde 3-phosphate | cytosol | - | (F_serratus_M_contig2913_9431_1) or (F_serratus_M_contig1117_1086_1) or (F_serratus_M_contig1622_4122_1) | -
RXN-14171: 2,5-diamino-6-ribosylamino-4(3H)-pyrimidinone 5'-phosphate reductase (nadph) | 2,5-diamino-6-(5-phospho-D-ribosylamino)pyrimidin-4(3H)-one + NADPH + H+ -> 2,5-diamino-6-(5-phospho-D-ribitylamino)pyrimidin-4(3H)-one + NADP+ | cytosol | - | F_serratus_M_contig121_1652_1 | -
RXN-14192 | phosphoenolpyruvate + dADP + H+ -> pyruvate + dATP | cytosol | - | (F_serratus_M_contig470_14142_1) or (F_serratus_M_contig78_19041_1) or (F_serratus_M_contig1294_2165_1) or (F_serratus_M_contig213_6602_1) | -